Organism: Singulisphaera acidiphila DSM 18658. Proteins placed by automatic annotation (unreviewed entries).

Sub-pathway: L-leucine from 3-methyl-2-oxobutanoate
Step 1 of 4: 2-isopropylmalate synthase (EC 2.3.3.13). Genes: leuA (Sinac_7282, L0DPM5)
  3-methyl-2-oxobutanoate + acetyl-CoA + H2O = (2S)-2-isopropylmalate + CoA + H(+) [RHEA:21524]
Step 2 of 4: 3-isopropylmalate dehydratase (EC 4.2.1.33). Genes: leuD (Sinac_3732, L0DGJ3), leuC (Sinac_3733, L0DH33)
  (2R,3S)-3-isopropylmalate = (2S)-2-isopropylmalate [RHEA:32287]
Step 4 of 4: branched-chain-amino-acid transaminase (EC 2.6.1.42). Genes: ilvE (Sinac_5020, L0DIF2)
  L-valine + 2-oxoglutarate = 3-methyl-2-oxobutanoate + L-glutamate [RHEA:24813]
  L-isoleucine + 2-oxoglutarate = (S)-3-methyl-2-oxopentanoate + L-glutamate [RHEA:24801]
  L-leucine + 2-oxoglutarate = 4-methyl-2-oxopentanoate + L-glutamate [RHEA:18321]

Pathway: L-leucine biosynthesis (amino-acid biosynthesis) in Singulisphaera acidiphila DSM 18658.
